Organism: Brachypodium distachyon
Source: MapMan bin assignment (PLAZA 5.0)

Genes assigned to this bin (5):
- LOC100824601 (transcriptional corepressor LEUNIG_HOMOLOG)
- LOC100831127 (transcriptional corepressor LEUNIG)
- LOC100836243 (transcriptional corepressor LEUNIG)
- LOC100841065 (transcriptional corepressor LEUNIG_HOMOLOG)
- LOC100844575 (transcriptional corepressor LEUNIG)

MapMan bin: RNA biosynthesis > transcriptional regulation > transcriptional repression > LEUNIG-SEUSS repressor complex > component LUG/LUH
Identifier: 15.5.51.6.1
Parent bin: RNA biosynthesis > transcriptional regulation > transcriptional repression > LEUNIG-SEUSS repressor complex
